Protein modification > phosphorylation > TKL protein kinase superfamily > RLCK-IX receptor-like protein kinase families > receptor-like protein kinase (RLCK-IXb)
Erigeron canadensis, MapMan bin assignment (PLAZA 5.0)

Identifier: 18.4.1.39.2
Parent bin: Protein modification > phosphorylation > TKL protein kinase superfamily > RLCK-IX receptor-like protein kinase families

Genes assigned to this bin (10):
- ECA240G3579
- ECA232G2737
- ECA240G3102
- ECA233G0748
- ECA238G3402
- ECA238G1044
- ECA232G3379
- ECA240G3286
- ECA236G0772
- ECA234G3404
